Organism: Lactuca sativa
Source: MapMan bin assignment (PLAZA 5.0)

Genes assigned to this bin (7):
Lsat_1_v5_gn_9_98160, Lsat_1_v5_gn_7_50901, Lsat_1_v5_gn_3_33341, Lsat_1_v5_gn_2_67221, Lsat_1_v5_gn_8_521, Lsat_1_v5_gn_6_110300, Lsat_1_v5_gn_6_109160

MapMan bin: Chromatin organisation > post-translational histone modification > histone lysine methylation > class-II histone methyltransferase (ASH)
Identifier: 12.3.3.3
Parent bin: Chromatin organisation > post-translational histone modification > histone lysine methylation
